Pathway: Chemical carcinogenesis - receptor activation - Castor canadensis (American beaver)
KEGG pathway ccan05207
Organism: Castor canadensis (American beaver) (Eukaryotes > Animals > Mammals > Rodents)
The steps and any description are KEGG's general ones. This genome's genes are matched to them by orthology.
Class: Human Diseases > Cancer: overview

## Interactions and regulation (reference wiring, genes placed by orthology)
* Key: -> activation, -| inhibition, => induced expression, =| repressed expression, --- binding, -+- dissociation, ..> indirect effect, -/- lost interaction, ... state change.
* Nicotine -> 109674332 [CHRNA7]; Chrna4/Chrnb2; Chrna3/Chrnb4; Chrna3/Chrnb2
* Chrna4/Chrnb2 -> Jak2
* Jak2 -> Stat3
* Stat3 => Ikbke; Ccnd1
* 109674332 [CHRNA7] -> Arrb1/Arrb2; Jak2
* Arrb1/Arrb2 -> Src
* Src -> Raf1
* Raf1 -> Rb1
* Rb1 -/- E2f1
* E2f1 => Birc5; Xiap; Cdc6; Cdc25a
* 4-(N-Nitrosomethylamino)-1-(3-pyridyl)-1-butanone -> 109674332 [CHRNA7]; Chrna4/Chrnb2; Chrna3/Chrnb4; Chrna3/Chrnb2
* N'-Nitrosonornicotine -> 109674332 [CHRNA7]; Chrna4/Chrnb2; Chrna3/Chrnb4; Chrna3/Chrnb2
* Calcium cation -> Pik3cd group (Pik3cd, Pik3ca, Pik3r3, Pik3r1, 109682554 [PIK3R1_2_3]); Hras/Kras/Nras
* Pik3cd group -> Phosphatidylinositol-3,4,5-trisphosphate
* Phosphatidylinositol-3,4,5-trisphosphate -> Akt3/Akt2/Akt1
* Akt3/Akt2/Akt1 -> Mtor; Nfkb1/Rela; Birc5
* Hras/Kras/Nras -> Raf1
* Raf1 -> Map2k1/Map2k2 (phosphorylation)
* Map2k1/Map2k2 -> Mapk3/Mapk1 (phosphorylation)
* Mapk3/Mapk1 -> Fos; Jun; Myc; Bcl2
* Serotonin -> Prkca/Prkcb/Prkcg (indirect effect)
* Prkca/Prkcb/Prkcg -> Raf1
* Bombesin -> Prkca/Prkcb/Prkcg (indirect effect)
* L-Adrenaline -> Adrb1/Adrb2/Adrb3
* Adrb1/Adrb2/Adrb3 -> Gnas/109692786 [GNAS]; Gnai3/Gnai2/Gnai1
* Gnai3/Gnai2/Gnai1 -> Pik3cd group
* Akt3/Akt2/Akt1 -| Bad (phosphorylation)
* Gnas/109692786 [GNAS] -> Adcy1 group (Adcy1, Adcy2, Adcy3, Adcy4, Adcy5, Adcy6, Adcy7, Adcy8, 109681681 [ADCY9], 109681696 [ADCY9])
* Adcy1 group -> 3',5'-Cyclic AMP
* 3',5'-Cyclic AMP -> Prkaca/Prkacb/109688701 [PKA]
* Prkaca/Prkacb/109688701 [PKA] -> Creb1 group (Creb1, Atf2, Atf4, Creb3l3, Creb3l4, Creb3l1, Creb3, Creb3l2, Atf6b, 109676751 [CREB5]) (phosphorylation)
* L-Noradrenaline -> Adrb1/Adrb2/Adrb3
* Nicotine -> Adrb1/Adrb2/Adrb3; Chrna9
* Chrna9 -> Pik3cd group
* Pik3cd group -> Rps6ka2/Rps6ka1/Rps6ka3
* 4-(N-Nitrosomethylamino)-1-(3-pyridyl)-1-butanone -> Adrb1/Adrb2/Adrb3; Chrna9
* Bisphenol A -> Egfr
* Egfr -> Grb2
* Grb2 -> Sos1/Sos2
* Sos1/Sos2 -> Hras/Kras/Nras
* Src -> Hras/Kras/Nras
* Vdr/Fos/Jun => Chrna9; Ccnd3
* Arsenite/Sodium arsenite -> Egfr
* Egfr -> Pik3cd group
* Akt3/Akt2/Akt1 -> Mtor (indirect effect)
* Mtor -| Eif4ebp1 (phosphorylation)
* Mtor -> Rps6kb1/Rps6kb2 (phosphorylation)
* Progesterone -> Paqr7/Paqr8/Paqr5; Pgr
* Paqr7/Paqr8/Paqr5 -> Pik3cd group
* Medroxyprogesterone acetate -> Paqr7/Paqr8/Paqr5; the complex of Pgr + Src; Pgr
* the complex of Pgr + Src -> Pik3cd group; Grb2
* Pgr => Ccnd1; Tnfsf11; Stat5a/Stat5b; Bcl6; Klf5; Klf4; Wnt1; Notch2; Jag1
* 2,3,7,8-Tetrachlorodibenzodioxin -> Ahr
* Benzo[a]pyrene -> Ahr
* Hexachlorobenzene -> Ahr
* 3,3',4,4',5-Pentachlorobiphenyl -> Ahr
* DDT -> Nr1i3
* the complex of Ahr + Arnt => Cyp1a1; Cyp1b1; Ephx1 group (Ephx1, Ephx2, Ephx3, 109691483 [EPHX1]); Gstt4 group (Gstt4, Mgst2, Mgst3, Gstm3, Gsto2, Mgst1, 109678318 [GST], 109685104 [GST], 109688834 [GST], 109688840 [GST], 109694807 [GST], 109694808 [GST], 109694809 [GST], 109695346 [GST], 109695349 [GST], 109695350 [GST], 109696839 [GST], 109696840 [GST], 109696841 [GST], 109696843 [GST], 109696844 [GST], 109697299 [GST], 109699627 [GST], 109699630 [GST], 109699631 [GST]); 109674726 [UGT] group (109674726 [UGT], 109674816 [UGT], 109695972 [UGT], 109702104 [UGT], 109702983 [UGT], 109703160 [UGT], 109703165 [UGT]); 109680163 [CYP2B]/109703253 [CYP2B]
* Bis(2-ethylhexyl)phthalate -> Ppara
* Di(2-ethylhexyl) adipate -> Ppara
* Nafenopin -> Ppara
* Clofibrate -> Ppara
* Phenobarbital -> Nr1i3
* Gemfibrozil -> Ppara
* Trichloroacetate -> Ppara
* the complex of Nr1i3 + Rxra/Rxrb/Rxrg => 109680163 [CYP2B]/109703253 [CYP2B]; 109701918 [CYP3A]/109702004 [CYP3A]; Cyp1a1/Cyp1a2
* Ppara --- Rxra/Rxrb/Rxrg

## Genes
* 109674726: UDP-glucuronosyltransferase 2B31-like isoform X1 [K00699; EC 2.4.1.17]
* 109674816: UDP-glucuronosyltransferase 2B4-like isoform X1 [K00699; EC 2.4.1.17]
* 109695972: UDP-glucuronosyltransferase 1-6-like isoform X1 [K00699; EC 2.4.1.17]
* 109702104: UDP-glucuronosyltransferase 2A2 isoform X1 [K00699; EC 2.4.1.17]
* 109702983: LOW QUALITY PROTEIN: UDP-glucuronosyltransferase 2B17-like [K00699; EC 2.4.1.17]
* 109703160: UDP-glucuronosyltransferase 2B4-like isoform X1 [K00699; EC 2.4.1.17]
* 109703165: UDP-glucuronosyltransferase 2B15-like [K00699; EC 2.4.1.17]
* Gstt4 (109678317): glutathione S-transferase theta-4-like [K00799; EC 2.5.1.18]
* 109678318: glutathione S-transferase theta-1-like [K00799; EC 2.5.1.18]
* 109685104: glutathione S-transferase omega-1-like [K00799; EC 2.5.1.18]
* 109688834: glutathione S-transferase Yb-3-like [K00799; EC 2.5.1.18]
* 109688840: glutathione S-transferase Mu 4 [K00799; EC 2.5.1.18]
* Mgst2 (109691463): microsomal glutathione S-transferase 2 isoform X1 [K00799; EC 2.5.1.18]
* Mgst3 (109693623): microsomal glutathione S-transferase 3 [K00799; EC 2.5.1.18]
* Gstm3 (109694800): glutathione S-transferase Mu 3 [K00799; EC 2.5.1.18]
* 109694807: glutathione S-transferase Mu 2 isoform X1 [K00799; EC 2.5.1.18]
* 109694808: glutathione S-transferase Mu 2-like isoform X1 [K00799; EC 2.5.1.18]
* 109694809: glutathione S-transferase Mu 1-like [K00799; EC 2.5.1.18]
* 109695346: LOW QUALITY PROTEIN: glutathione S-transferase A6-like [K00799; EC 2.5.1.18]
* 109695349: glutathione S-transferase alpha-3-like isoform X1 [K00799; EC 2.5.1.18]
* 109695350: glutathione S-transferase A6-like [K00799; EC 2.5.1.18]
* 109696839: glutathione S-transferase A2-like [K00799; EC 2.5.1.18]
* 109696840: glutathione S-transferase A2-like isoform X1 [K00799; EC 2.5.1.18]
* 109696841: glutathione S-transferase alpha M14-like isoform X1 [K00799; EC 2.5.1.18]
* 109696843: glutathione S-transferase A4 [K00799; EC 2.5.1.18]
* 109696844: glutathione S-transferase A4 [K00799; EC 2.5.1.18]
* 109697299: glutathione S-transferase omega-1-like [K00799; EC 2.5.1.18]
* Gsto2 (109697300): glutathione S-transferase omega-2 [K00799; EC 2.5.1.18]
* Mgst1 (109697782): microsomal glutathione S-transferase 1 isoform X1 [K00799; EC 2.5.1.18]
* 109699627: LOW QUALITY PROTEIN: glutathione S-transferase theta-3-like [K00799; EC 2.5.1.18]
* 109699630: glutathione S-transferase theta-4 [K00799; EC 2.5.1.18]
* 109699631: glutathione S-transferase theta-1 isoform X1 [K00799; EC 2.5.1.18]
* Pik3cd (109681900): phosphatidylinositol 4,5-bisphosphate 3-kinase catalytic subunit delta isoform isoform X1 [K00922; EC 2.7.1.153]
* Pik3ca (109689664): phosphatidylinositol 4,5-bisphosphate 3-kinase catalytic subunit alpha isoform isoform X1 [K00922; EC 2.7.1.153]
* Ephx1 (109691482): LOW QUALITY PROTEIN: epoxide hydrolase 1-like [K01253; EC 3.3.2.9]
* 109691483: epoxide hydrolase 1 [K01253; EC 3.3.2.9]
* Bad (109683261): bcl2-associated agonist of cell death [K02158]
* Bcl2 (109693757): apoptosis regulator Bcl-2 [K02161]
* Cdc6 (109694423): cell division control protein 6 homolog isoform X1 [K02213]
* Nfkb1 (109682963): nuclear factor NF-kappa-B p105 subunit [K02580]
* Pik3r3 (109682432): phosphatidylinositol 3-kinase regulatory subunit gamma [K02649]
* 109682554: phosphatidylinositol 3-kinase regulatory subunit beta [K02649]
* Pik3r1 (109694666): phosphatidylinositol 3-kinase regulatory subunit alpha isoform X1 [K02649]
* Prkca (109687351): protein kinase C alpha type isoform X1 [K02677; EC 2.7.11.13]
* Hras (109698042): GTPase HRas isoform X1 [K02833]
* Sos1 (109685242): son of sevenless homolog 1 [K03099]
* Sos2 (109686538): son of sevenless [K03099]
* Wnt1 (109694825): proto-oncogene Wnt-1 [K03209]
* Hsp90ab1 (109682122): heat shock protein HSP 90-beta [K04079]
* Hsp90aa1 (109696011): heat shock protein HSP 90-alpha [K04079]
* Adrb1 (109678400): beta-1 adrenergic receptor [K04141]
* Adrb2 (109699099): beta-2 adrenergic receptor [K04142]
* Adrb3 (109675221): beta-3 adrenergic receptor [K04143]
* Cacna1a (109681262): LOW QUALITY PROTEIN: voltage-dependent P/Q-type calcium channel subunit alpha-1A [K04344]
* Prkaca (109681298): cAMP-dependent protein kinase catalytic subunit alpha [K04345; EC 2.7.11.11]
* 109688701: cAMP-dependent protein kinase catalytic subunit beta [K04345; EC 2.7.11.11]
* Prkacb (109688706): cAMP-dependent protein kinase catalytic subunit beta-like [K04345; EC 2.7.11.11]
* Egf (109700925): LOW QUALITY PROTEIN: pro-epidermal growth factor [K04357]
* Fgf16 (109675784): fibroblast growth factor 16 [K04358]
* Fgf9 (109675851): fibroblast growth factor 9 [K04358]
* Fgf7 (109676636): fibroblast growth factor 7 [K04358]
* Fgf10 (109680643): fibroblast growth factor 10 [K04358]
* Fgf8 (109691333): fibroblast growth factor 8 isoform X1 [K04358]
* Fgf22 (109693681): fibroblast growth factor 22 [K04358]
* Fgf17 (109695172): fibroblast growth factor 17 isoform X1 [K04358]
* Fgf4 (109696354): fibroblast growth factor 4 [K04358]
* Fgf3 (109696355): fibroblast growth factor 3 [K04358]
* Fgf18 (109696982): fibroblast growth factor 18 [K04358]
* Fgf20 (109698751): fibroblast growth factor 20 [K04358]
* Fgf6 (109702196): fibroblast growth factor 6 [K04358]
* Fgf5 (109702471): fibroblast growth factor 5 [K04358]
* Egfr (109693753): epidermal growth factor receptor isoform X1 [K04361; EC 2.7.10.1]
* Grb2 (109681589): growth factor receptor-bound protein 2 isoform X1 [K04364]
* Raf1 (109694940): RAF proto-oncogene serine/threonine-protein kinase isoform X1 [K04366; EC 2.7.11.1]
* Map2k1 (109687824): dual specificity mitogen-activated protein kinase kinase 1 isoform X1 [K04368; EC 2.7.12.2]
* Map2k2 (109687808): dual specificity mitogen-activated protein kinase kinase 2 isoform X1 [K04369; EC 2.7.12.2]
* Mapk3 (109683259): mitogen-activated protein kinase 3 [K04371; EC 2.7.11.24]
* Mapk1 (109684381): mitogen-activated protein kinase 1 isoform X1 [K04371; EC 2.7.11.24]
* Rps6ka2 (109683070): ribosomal protein S6 kinase alpha-2 [K04373; EC 2.7.11.1]
* Rps6ka1 (109683087): ribosomal protein S6 kinase alpha-1 isoform X1 [K04373; EC 2.7.11.1]
* Rps6ka3 (109689144): ribosomal protein S6 kinase alpha-3 [K04373; EC 2.7.11.1]
* Atf4 (109693025): cyclic AMP-dependent transcription factor ATF-4 [K04374]
* Myc (109699943): myc proto-oncogene protein [K04377]
* Fos (109694000): proto-oncogene c-Fos [K04379]
* Arrb1 (109680800): beta-arrestin-1 isoform X1 [K04439]
* Arrb2 (109697447): beta-arrestin-2 isoform X1 [K04439]
* Jak2 (109692635): tyrosine-protein kinase JAK2 isoform X1 [K04447; EC 2.7.10.2]
* Jun (109700777): transcription factor AP-1 [K04448]
* Atf2 (109689841): LOW QUALITY PROTEIN: cyclic AMP-dependent transcription factor ATF-2 [K04450]
* Akt3 (109686235): RAC-gamma serine/threonine-protein kinase [K04456; EC 2.7.11.1]
* Akt2 (109688536): RAC-beta serine/threonine-protein kinase isoform X1 [K04456; EC 2.7.11.1]
* Akt1 (109691810): RAC-alpha serine/threonine-protein kinase isoform X1 [K04456; EC 2.7.11.1]
* Ccnd1 (109696351): G1/S-specific cyclin-D1 [K04503]
* Gnai3 (109688838): guanine nucleotide-binding protein G(k) subunit alpha [K04630]
* Gnai2 (109693226): guanine nucleotide-binding protein G(i) subunit alpha-2 [K04630]
* Gnai1 (109702253): guanine nucleotide-binding protein G(i) subunit alpha-1 [K04630]
* Gnas (109692784): guanine nucleotide-binding protein G(s) subunit alpha isoforms XLas isoform X1 [K04632]
* 109692786: guanine nucleotide-binding protein G(s) subunit alpha [K04632]
* Rps6kb1 (109685124): ribosomal protein S6 kinase beta-1 isoform X1 [K04688; EC 2.7.11.1]
* Rps6kb2 (109688624): ribosomal protein S6 kinase beta-2 [K04688; EC 2.7.11.1]
* Stat3 (109687324): signal transducer and activator of transcription 3 isoform X1 [K04692]
* Xiap (109700263): E3 ubiquitin-protein ligase XIAP [K04725; EC 2.3.2.27]
* Rela (109687142): transcription factor p65 isoform X1 [K04735]
* Chrna3 (109682382): neuronal acetylcholine receptor subunit alpha-3 [K04805]
* Chrna4 (109692838): neuronal acetylcholine receptor subunit alpha-4 [K04806]
* 109674332: neuronal acetylcholine receptor subunit alpha-7 [K04809]
* Chrna9 (109690784): neuronal acetylcholine receptor subunit alpha-9 [K04810]
* Chrnb2 (109687985): neuronal acetylcholine receptor subunit beta-2 [K04813]
* Chrnb4 (109682380): neuronal acetylcholine receptor subunit beta-4 [K04815]
* Cacna1b (109693749): voltage-dependent N-type calcium channel subunit alpha-1B-like isoform X1 [K04849]
* Cacna1d (109674812): voltage-dependent L-type calcium channel subunit alpha-1D isoform X1 [K04851]
* Cacna1f (109697195): voltage-dependent L-type calcium channel subunit alpha-1F [K04853]
* Cacna1s (109696593): voltage-dependent L-type calcium channel subunit alpha-1S [K04857]
* Vegfa (109682127): vascular endothelial growth factor A isoform X1 [K05448]
* Tnfsf11 (109700348): tumor necrosis factor ligand superfamily member 11 [K05473]
* Src (109702281): proto-oncogene tyrosine-protein kinase Src [K05704; EC 2.7.10.2]
* Creb1 (109691946): cyclic AMP-responsive element-binding protein 1 isoform X1 [K05870]
* Dll4 (109694309): delta [K06051]
* Jag1 (109675046): protein jagged-1 isoform X1 [K06052]
* Rb1 (109691094): retinoblastoma-associated protein isoform X1 [K06618]
* Cdc25a (109699005): M-phase inducer phosphatase 1 isoform X1 [K06645; EC 3.1.3.48]
* Mtor (109689656): serine/threonine-protein kinase mTOR [K07203; EC 2.7.11.1]
* Eif4ebp1 (109688934): eukaryotic translation initiation factor 4E-binding protein 1 [K07205]
* Ikbke (109697216): inhibitor of nuclear factor kappa-B kinase subunit epsilon isoform X1 [K07211; EC 2.7.11.10]
* Ppara (109699740): peroxisome proliferator-activated receptor alpha [K07294]
* Cyp1a1 (109701505): cytochrome P450 1A1-like [K07408; EC 1.14.14.1]
* Cyp1a2 (109695949): LOW QUALITY PROTEIN: cytochrome P450 1A2 [K07409; EC 1.14.14.1]
* Cyp1b1 (109685237): LOW QUALITY PROTEIN: cytochrome P450 1B1 [K07410; EC 1.14.14.1]
* 109680163: cytochrome P450 2B4-like [K07412; EC 1.14.14.1]
* 109703253: cytochrome P450 2B4-like [K07412; EC 1.14.14.1]
* 109701918: cytochrome P450 3A25-like [K07424; EC 1.14.14.1]
* 109702004: cytochrome P450 3A9-like isoform X1 [K07424; EC 1.14.14.1]
* Kras (109687060): GTPase KRas [K07827]
* Nras (109696062): GTPase NRas [K07828]
* Adcy1 (109694874): LOW QUALITY PROTEIN: adenylate cyclase type 1 [K08041; EC 4.6.1.1]
* Adcy2 (109695818): adenylate cyclase type 2 isoform X1 [K08042; EC 4.6.1.1]
* Adcy3 (109685686): LOW QUALITY PROTEIN: adenylate cyclase type 3 [K08043; EC 4.6.1.1]
* Adcy4 (109685852): adenylate cyclase type 4 isoform X1 [K08044; EC 4.6.1.1]
* Adcy5 (109701078): adenylate cyclase type 5 [K08045; EC 4.6.1.1]
* Adcy6 (109686365): LOW QUALITY PROTEIN: adenylate cyclase type 6 [K08046; EC 4.6.1.1]
* Adcy7 (109698373): LOW QUALITY PROTEIN: adenylate cyclase type 7 [K08047; EC 4.6.1.1]
* Adcy8 (109678665): LOW QUALITY PROTEIN: adenylate cyclase type 8 [K08048; EC 4.6.1.1]
* 109681681: adenylate cyclase type 9-like [K08049; EC 4.6.1.1]
* 109681696: adenylate cyclase type 9 [K08049; EC 4.6.1.1]
* Rxra (109695052): retinoid X receptor alpha [K08524]
* Rxrb (109686703): retinoid X receptor beta [K08525]
* Rxrg (109693624): retinoid X receptor gamma [K08526]
* Vdr (109691617): vitamin D3 receptor [K08539]
* Nr1i3 (109693209): constitutive androstane receptor [K08541]
* Pgr (109688289): progesterone receptor [K08556]
* Ephx2 (109683973): bifunctional epoxide hydrolase 2-like [K08726; EC 3.3.2.10, 3.1.3.76]
* Birc5 (109683144): baculoviral IAP repeat-containing protein 5 [K08731]
* 109676751: cyclic AMP-responsive element-binding protein 5 [K09047]
* Creb3l3 (109687810): LOW QUALITY PROTEIN: cyclic AMP-responsive element-binding protein 3-like protein 3 [K09048]
* Creb3l4 (109688048): cyclic AMP-responsive element-binding protein 3-like protein 4 isoform X1 [K09048]
* Creb3l1 (109692000): cyclic AMP-responsive element-binding protein 3-like protein 1 [K09048]
* Creb3 (109693373): cyclic AMP-responsive element-binding protein 3 [K09048]
* Creb3l2 (109700597): cyclic AMP-responsive element-binding protein 3-like protein 2 [K09048]
* Atf6b (109699672): cyclic AMP-dependent transcription factor ATF-6 beta isoform X1 [K09049]
* Ahr (109699860): aryl hydrocarbon receptor [K09093]
* Arnt (109681203): aryl hydrocarbon receptor nuclear translocator isoform X1 [K09097]
* Klf5 (109699611): krueppel-like factor 5 [K09206]
* Hsp90b1 (109675874): endoplasmin [K09487]
* Ccnd3 (109682157): G1/S-specific cyclin-D3 isoform X1 [K10152]
* Stat5a (109687323): signal transducer and activator of transcription 5A [K11223]
* Stat5b (109692057): signal transducer and activator of transcription 5B [K11224]
* Kpnb1 (109683392): importin subunit beta-1 [K14293]
* Kpna6 (109685967): importin subunit alpha-6/7 [K15042]
* Kpna7 (109684427): importin subunit alpha-8-like [K15043]
* Bcl6 (109700985): B-cell lymphoma 6 protein [K15618]
* Ptges3 (109686113): prostaglandin E synthase 3 [K15730; EC 5.3.99.3]
* E2f1 (109690765): LOW QUALITY PROTEIN: transcription factor E2F1 [K17454]
* Aip (109688621): AH receptor-interacting protein [K17767]
* Aipl1 (109702663): aryl-hydrocarbon-interacting protein-like 1 [K17767]
* Klf4 (109692187): krueppel-like factor 4 [K17846]
* Prkcb (109683738): protein kinase C beta type [K19662; EC 2.7.11.13]
* Prkcg (109693140): protein kinase C gamma type isoform X1 [K19663; EC 2.7.11.13]
* Notch2 (109702727): Notch 2 [K20994]
* Ephx3 (109681381): epoxide hydrolase 3 [K22368; EC 3.3.2.10]
* Kpna3 (109691111): importin subunit alpha-4 isoform X1 [K23583]
* Kpna4 (109697245): importin subunit alpha-3 [K23583]
* Kpna1 (109689240): importin subunit alpha-5 [K23940]
* Paqr7 (109683073): membrane progestin receptor alpha [K25039]
* Paqr8 (109699881): membrane progestin receptor beta [K25040]
* Paqr5 (109698171): membrane progestin receptor gamma [K25041]
